A KEGG organism pathway
Organism: Pseudobutyrivibrio xylanivorans (Prokaryotes > Bacteria > Clostridia > Pseudobutyrivibrio)
The steps and any description are KEGG's general ones. This genome's genes are matched to them by orthology.

## Reactions
- Propanoyl-CoA <=> Propenoyl-CoA. Electron-transferring flavoprotein + Propanoyl-CoA <=> Reduced electron-transferring flavoprotein + Propenoyl-CoA (R04432, EC 1.3.8.1). Catalysed by butyryl-CoA dehydrogenase: FXF36_02130.
- beta-Alanine => Pantothenate. ATP + (R)-Pantoate + beta-Alanine <=> AMP + Diphosphate + Pantothenate (R02473, EC 6.3.2.1). Catalysed by pantoate--beta-alanine ligase: FXF36_06865.
- L-Aspartate => beta-Alanine. L-Aspartate <=> beta-Alanine + CO2 (R00489, EC 4.1.1.11). Catalysed by aspartate 1-decarboxylase: FXF36_06860.
- 5,6-Dihydrouracil <=> Uracil. 5,6-Dihydrouracil + NAD+ <=> Uracil + NADH + H+ (R00977, EC 1.3.1.1). Catalysed by dihydropyrimidine dehydrogenase (NAD+) subunit PreA: preA (FXF36_04200).

The pathway described above: beta-Alanine metabolism - Pseudobutyrivibrio xylanivorans
KEGG pathway pxv00410
Class: Metabolism > Metabolism of other amino acids
